ABC transporters - Natrinema thermotolerans
KEGG pathway hjt02010
Organism: Natrinema thermotolerans (Prokaryotes > Archaea > Methanobacteriota > Natrinema)
Derived from the reference map by orthology, which does not show that the pathway is active here.
Class: Environmental Information Processing > Membrane transport

## Interactions and regulation (reference wiring, genes placed by orthology)
- Key: -> activation, -| inhibition, => induced expression, =| repressed expression, --- binding, -+- dissociation, ..> indirect effect, -/- lost interaction, ... state change.
- Orthophosphate is linked to the complex of pstB + DVR14_14915 [pstA]/DVR14_14940 [pstA] + pstC + DVR14_14905 [pstS]/DVR14_14930 [pstS] (relation type not given)
- Molybdate/Tungstate is linked to the complex of DVR14_02255 [wtpB] + DVR14_02250 [wtpA] (relation type not given)
- Tungstate is linked to the complex of DVR14_03405 [tupC] + DVR14_03410 [tupB] + DVR14_03415 [tupA] (relation type not given)
- Orthophosphoric monoester is linked to the complex of DVR14_17915 [phnC]/DVR14_22045 [phnC] + phnE + DVR14_17920 [phnD]/DVR14_22050 [phnD] (relation type not given)
- Thiamine is linked to the complex of DVR14_09365 [thiQ] + DVR14_09360 [thiP] + DVR14_09355 [thiB] (relation type not given)
- Fe3+ is linked to the complex of DVR14_03730 [afuC] + DVR14_13070 [afuB] + DVR14_13075 [afuA] (relation type not given)
- Maltose/Maltodextrin is linked to DVR14_07880 [msmX]/DVR14_19435 [msmX] (relation type not given)
- Galactose oligosaccharide/Cyclomaltodextrin/Maltodextrin is linked to DVR14_07880 [msmX]/DVR14_19435 [msmX] (relation type not given)
- L-Valine/L-Leucine/L-Isoleucine is linked to the complex of DVR14_05040 [livF] + DVR14_05035 [livG] + DVR14_05030 [livM] + DVR14_05025 [livH] + DVR14_05020 [livK] group (DVR14_05020 [livK], DVR14_12230 [livK], DVR14_12235 [livK], DVR14_12240 [livK]) (relation type not given)
- Melibiose/Raffinose/Isomaltotriose is linked to DVR14_07880 [msmX]/DVR14_19435 [msmX] (relation type not given)
- Mannitol/D-Sorbitol is linked to DVR14_07880 [msmX]/DVR14_19435 [msmX] (relation type not given)
- Sucrose/Maltose/alpha,alpha-Trehalose is linked to DVR14_07880 [msmX]/DVR14_19435 [msmX] (relation type not given)
- alpha,alpha-Trehalose/Maltose is linked to the complex of DVR14_19430 [thuG]/DVR14_23560 [thuG] + DVR14_19425 [thuF]/DVR14_23555 [thuF] + DVR14_19420 [thuE] (relation type not given)
- Cellobiose is linked to DVR14_07880 [msmX]/DVR14_19435 [msmX] (relation type not given)
- alpha-1,5-L-Arabinobiose/alpha-1,5-L-Arabinotriose/alpha-1,5-L-Arabinotetraose is linked to DVR14_07880 [msmX]/DVR14_19435 [msmX] (relation type not given)
- Chitobiose is linked to DVR14_07880 [msmX]/DVR14_19435 [msmX] (relation type not given)
- D-Glucose/D-Mannose is linked to DVR14_07880 [msmX]/DVR14_19435 [msmX] (relation type not given)
- Zinc cation is linked to the complex of DVR14_02120 [znuC] + DVR14_02125 [znuB] + DVR14_02115 [znuA] (relation type not given)
- Biotin is linked to the complex of DVR14_14140 [bioN] + DVR14_14135 [bioM] + DVR14_14130 [bioY] (relation type not given)
- Biotin is linked to DVR14_14130 [bioY] (relation type not given)

## Genes
- DVR14_03415: molybdenum transporter [K05772]
- DVR14_03410: ABC transporter permease subunit [K05773]
- DVR14_03405: phosphate ABC transporter ATP-binding protein [K06857; EC 7.3.2.6]
- DVR14_02250: extracellular solute-binding protein [K15495]
- DVR14_02255: ABC transporter permease subunit [K15496]
- DVR14_13075: extracellular solute-binding protein [K02012]
- DVR14_13070: iron ABC transporter permease [K02011]
- DVR14_03730: ABC transporter ATP-binding protein [K02010; EC 7.2.2.7]
- DVR14_09355: thiamine ABC transporter substrate-binding protein [K02064]
- DVR14_09360: iron ABC transporter permease [K02063]
- DVR14_09365: ABC transporter ATP-binding protein [K02062; EC 7.6.2.15]
- DVR14_07880: ABC transporter ATP-binding protein [K10112; EC 7.5.2.-]
- DVR14_19435: ABC transporter ATP-binding protein [K10112; EC 7.5.2.-]
- DVR14_19420: extracellular solute-binding protein [K10236]
- DVR14_19425: sugar ABC transporter permease [K10237]
- DVR14_23555: sugar ABC transporter permease [K10237]
- DVR14_19430: carbohydrate ABC transporter permease [K10238]
- DVR14_23560: carbohydrate ABC transporter permease [K10238]
- DVR14_14905: PstS family phosphate ABC transporter substrate-binding protein [K02040]
- DVR14_14930: PstS family phosphate ABC transporter substrate-binding protein [K02040]
- pstC (DVR14_14910): phosphate ABC transporter permease subunit PstC [K02037]
- pstC (DVR14_14935): phosphate ABC transporter permease subunit PstC [K02037]
- DVR14_14915: phosphate ABC transporter permease PstA [K02038]
- DVR14_14940: phosphate ABC transporter permease PstA [K02038]
- pstB (DVR14_14920): phosphate ABC transporter ATP-binding protein [K02036; EC 7.3.2.1]
- pstB (DVR14_14945): phosphate ABC transporter ATP-binding protein [K02036; EC 7.3.2.1]
- DVR14_17920: phosphate/phosphite/phosphonate ABC transporter substrate-binding protein [K02044]
- DVR14_22050: phosphate/phosphite/phosphonate ABC transporter substrate-binding protein [K02044]
- phnE (DVR14_17910): phosphonate ABC transporter, permease protein PhnE [K02042]
- phnE (DVR14_22040): phosphonate ABC transporter, permease protein PhnE [K02042]
- DVR14_17915: ATP-binding cassette domain-containing protein [K02041; EC 7.3.2.2]
- DVR14_22045: ATP-binding cassette domain-containing protein [K02041; EC 7.3.2.2]
- DVR14_05020: ABC transporter substrate-binding protein [K01999]
- DVR14_12230: ABC transporter substrate-binding protein [K01999]
- DVR14_12235: ABC transporter substrate-binding protein [K01999]
- DVR14_12240: ABC transporter substrate-binding protein [K01999]
- DVR14_05025: branched-chain amino acid ABC transporter permease [K01997]
- DVR14_05030: branched-chain amino acid ABC transporter permease [K01998]
- DVR14_05035: ABC transporter ATP-binding protein [K01995]
- DVR14_05040: ABC transporter ATP-binding protein [K01996]
- DVR14_02115: zinc ABC transporter substrate-binding protein [K09815]
- DVR14_02125: metal ABC transporter permease [K09816]
- DVR14_02120: metal ABC transporter ATP-binding protein [K09817; EC 7.2.2.20]
- DVR14_14130: biotin transporter BioY [K03523]
- DVR14_14140: energy-coupling factor transporter transmembrane protein EcfT [K16783]
- DVR14_14135: ABC transporter ATP-binding protein [K16784; EC 7.6.2.-]
- DVR14_16505: ABC transporter permease [K19341]
- DVR14_20625: ABC transporter permease [K19341]
- DVR14_16510: ABC transporter ATP-binding protein [K19340]
- DVR14_16515: nitrous oxide reductase accessory protein NosL/NosD [K07218]
- DVR14_20630: ABC transporter ATP-binding protein [K19340]
